Taurine and hypotaurine metabolism - Paeniglutamicibacter sp. Y32M11
KEGG pathway paey00430
Organism: Paeniglutamicibacter sp. Y32M11 (Prokaryotes > Bacteria > Actinomycetota > Paeniglutamicibacter)
Derived from the reference map by orthology, which does not show that the pathway is active here.
Class: Metabolism > Metabolism of other amino acids

Reactions
Acetyl phosphate <=> Acetate. ATP + Acetate <=> ADP + Acetyl phosphate (R00315, EC 2.7.2.1). Catalysed by acetate kinase: KUF55_05070.
2-Oxoglutarate + Taurine => L-Glutamate + Sulfoacetaldehyde. Taurine + 2-Oxoglutarate <=> Sulfoacetaldehyde + L-Glutamate (R01684, EC 2.6.1.55). Catalysed by taurine---2-oxoglutarate transaminase: KUF55_13905.
L-Glutamate => 2-Oxoglutarate. L-Glutamate + NAD+ + H2O <=> 2-Oxoglutarate + Ammonia + NADH + H+ (R00243, EC 1.4.1.2). Catalysed by glutamate dehydrogenase: KUF55_06520.
